Organism: Exophiala spinifera. Proteins placed by automatic annotation (unreviewed entries).

Sub-pathway: acetoacetate and fumarate from L-phenylalanine
Step 6 of 6: fumarylacetoacetase (EC 3.7.1.2). Genes: PV08_10191 (A0A0D1ZD10), PV08_02625 (A0A0D2A029), PV08_07929 (A0A0D2B1D7), PV08_07907 (A0A0D2B8Y7), PV08_06680 (A0A0D2BRN7)
  4-fumarylacetoacetate + H2O = acetoacetate + fumarate + H(+) [RHEA:10244]

Not placed at a step:
Other members. Genes: PV08_06679 (A0A0D2B4P6), PV08_04003 (A0A0D2BCX0), PV08_02623 (A0A0D2BI89), PV08_00232 (A0A0D2BL22), PV08_01095 (A0A0D2BPU9)

Pathway: L-phenylalanine degradation (amino-acid degradation) in Exophiala spinifera.
